Lipopolysaccharide biosynthesis in Veronia pacifica

Class: Bacterial outer membrane biogenesis. Proteins placed by automatic annotation (unreviewed entries).

Member: 3-deoxy-8-phosphooctulonate synthase (EC 2.5.1.55). Genes: kdsA (A8L45_14640, A0A1C3EF38)
  D-arabinose 5-phosphate + phosphoenolpyruvate + H2O = 3-deoxy-alpha-D-manno-2-octulosonate-8-phosphate + phosphate [RHEA:14053]
Member: UDP-4-amino-4-deoxy-L-arabinose formyltransferase (EC 2.1.2.13); UDP-glucuronic acid oxidase (UDP-4-keto-hexauronic acid decarboxylating) (EC 1.1.1.305). Genes: arnA (A8L45_21570, A0A1C3E9C4)
  UDP-4-amino-4-deoxy-beta-L-arabinose + (6R)-10-formyltetrahydrofolate = UDP-4-deoxy-4-formamido-beta-L-arabinose + (6S)-5,6,7,8-tetrahydrofolate + H(+) [RHEA:24706]
  UDP-alpha-D-glucuronate + NAD(+) = UDP-beta-L-threo-pentopyranos-4-ulose + CO2 + NADH [RHEA:24702]
Member: undecaprenyl-phosphate 4-deoxy-4-formamido-L-arabinose transferase (EC 2.4.2.53). Genes: arnC (A8L45_21565, A0A1C3E9I1)
  UDP-4-deoxy-4-formamido-beta-L-arabinose + di-trans,octa-cis-undecaprenyl phosphate = 4-deoxy-4-formamido-alpha-L-arabinopyranosyl di-trans,octa-cis-undecaprenyl phosphate + UDP [RHEA:27722]
Member: 4-deoxy-4-formamido-L-arabinose-phosphoundecaprenol deformylase (EC 3.5.1.n3). Genes: arnD (A8L45_21575, A0A1C3E9D5)
  4-deoxy-4-formamido-alpha-L-arabinopyranosyl di-trans,octa-cis-undecaprenyl phosphate + H2O = 4-amino-4-deoxy-alpha-L-arabinopyranosyl di-trans,octa-cis-undecaprenyl phosphate + formate [RHEA:27734]
Member: Kdo2-lipid IVA acyltransferase (EC 2.3.1.241). Genes: lpxL (A8L45_04270, A0A1C3EQA2)
  an alpha-Kdo-(2->4)-alpha-Kdo-(2->6)-lipid IVA + a fatty acyl-[ACP] = an alpha-Kdo-(2->4)-alpha-Kdo-(2->6)-(acyl)-lipid IVA + holo-[ACP] [RHEA:69396]
Member: acyl-Kdo2-lipid IVA acyltransferase (EC 2.3.1.243). Genes: lpxM (A8L45_13140, A0A1C3EGS4)
  an alpha-Kdo-(2->4)-alpha-Kdo-(2->6)-(acyl)-lipid IVA + a fatty acyl-[ACP] = an alpha-Kdo-(2->4)-alpha-Kdo-(2->6)-lipid A + holo-[ACP] [RHEA:69400]
